Organism: Anopheles melas. Proteins placed by automatic annotation (unreviewed entries).

Member: deoxyhypusine monooxygenase (EC 1.14.99.29). Genes: AMEC004954 (A0A182TMD5)
  [eIF5A protein]-deoxyhypusine + AH2 + O2 = [eIF5A protein]-hypusine + A + H2O [RHEA:14101]

Pathway: eIF5A hypusination (protein modification) in Anopheles melas.
